Organism: Pisum sativum
Source: MapMan bin assignment (PLAZA 5.0)

Component (1):
Psat3g176480

Component (5):
Psat0s1360g0040 Psat1g177920 Psat2g024280 Psat2g024320 Psat5g112080

MapMan bin: External stimuli response > pathogen > pattern-triggered immunity (PTI) network > fungal elicitor response > CERK1-LYK5 chitin receptor complex
Identifier: 26.9.1.2.1
Parent bin: External stimuli response > pathogen > pattern-triggered immunity (PTI) network > fungal elicitor response
Child terms with annotated genes: External stimuli response > pathogen > pattern-triggered immunity (PTI) network > fungal elicitor response > CERK1-LYK5 chitin receptor complex > component LYK5 (1); External stimuli response > pathogen > pattern-triggered immunity (PTI) network > fungal elicitor response > CERK1-LYK5 chitin receptor complex > component CERK1 (5)
